Organism: Oryza sativa ssp. japonica
Source: MapMan bin assignment (PLAZA 5.0)

Genes assigned to this bin (1):
- LOC4351584 (pentatricopeptide repeat-containing protein At4g15720)

MapMan bin: RNA processing > organelle machinery > RNA modification > C-to-U RNA editing > PPR-type RNA editing factor activities > RNA editing factor (REME2/PGL1)
Identifier: 16.11.3.3.4.24
Parent bin: RNA processing > organelle machinery > RNA modification > C-to-U RNA editing > PPR-type RNA editing factor activities
